EMBL GEMs Roseovarius nanhaiticus DSM 29590: Lysine metabolism
Organism: Roseovarius nanhaiticus DSM 29590
16 reactions and 10 genes.
The model file names no subsystems; reactions are grouped by the subsystem or pathway that their identifiers have in BiGG, VMH, KEGG or MetaCyc, so a group may be only a fragment of its pathway.

- L-Lysine + O2 => CO2 + H+ + H2O + 5-Aminopentanamide in the cytosol. Lysine oxygenase (EC 1.13.12.2), no gene assigned.
- H2O + 5-Aminopentanamide => 5-Aminopentanoate + Ammonia in the cytosol. APENTAMAH (EC 3.5.1.30), encoded by WP_076531193.1.
- 2-Oxoglutarate + 5-Aminopentanoate <=> L-Glutamate + 5-Oxopentanoate in the cytosol. 5-aminopentanoate:2-oxoglutarate aminotransferase (EC 2.6.1.48), no gene assigned.
- L-Glutamate + 2 Oxoadipate <=> 2-Oxoglutarate + L 2 Aminoadipate in the cytosol. 2 aminoadipate transaminase (EC 2.6.1.39), no gene assigned.
- 2-Oxoglutarate + D-Lysine <=> D-Glutamate + 6-Amino-2-oxohexanoate in the cytosol. D Lysine2 oxoglutarate aminotransferase, no gene assigned.
- 6-Amino-2-oxohexanoate <=> H2O + Delta1-Piperideine-2-carboxylate in the cytosol. PPD2CSPp spontaneous cyclization reaction, no gene assigned.
- H+ + NADPH + Delta1-Piperideine-2-carboxylate => NADP+ + L-Pipecolate in the cytosol. L PipecolateNADP 2 oxidoreductase (EC 1.5.1.21), encoded by WP_076534106.1.
- O2 + L-Pipecolate => H+ + Hydrogen peroxide + 2,3,4,5-Tetrahydropyridine-2-carboxylate in the cytosol. L Pipecolateoxygen 1 6 oxidoreductase (EC 1.5.3.7), encoded by WP_076533287.1.
- H+ + H2O + 2,3,4,5-Tetrahydropyridine-2-carboxylate <=> L 2 Aminoadipate 6 semialdehyde in the cytosol. AAPSAS (EC 1.2.1.31, 1.4.1.18), no gene assigned.
- H2O + NAD+ + L 2 Aminoadipate 6 semialdehyde => 2 H+ + NADH + L 2 Aminoadipate in the cytosol. L-aminoadipate-semialdehyde dehydrogenase (NADH) (EC 1.2.1.31), no gene assigned.
- H2O + NAD+ + 5-Oxopentanoate => 2 H+ + NADH + Glutarate in the cytosol. Glutarate-semialdehyde:NAD+ oxidoreductase (EC 1.2.1.20), encoded by WP_076530211.1 or WP_076531718.1 or WP_076534063.1.
- ATP + CoA + Glutarate => ADP + Phosphate + Glutaryl-CoA in the cytosol. Glutaryl-CoA synthetase (EC 6.2.1.6), encoded by WP_076533970.1.
- FAD + H+ + Glutaryl-CoA => Crotonoyl-CoA + CO2 + FADH2 in the cytosol. Glutaryl-CoA dehydrogenase (citosol) (EC 1.3.99.7), encoded by WP_076533647.1.
- L-Lysine <=> D-Lysine in the cytosol. Lysine racemase (EC 5.1.1.9), no gene assigned.
- H+ + 2 Oxoadipate + Lipoamide => CO2 + S-Glutaryldihydrolipoamide in the cytosol. 2 Oxoadipatelipoamde 2 oxidoreductase decarboxylating and acceptor succinylating (EC 1.2.4.2), encoded by WP_076533977.1.
- CoA + S-Glutaryldihydrolipoamide => Dihydrolipoamide + Glutaryl-CoA in the cytosol. Glutaryl CoAdihydrolipoamide S succinyltransferase (EC 2.3.1.61), encoded by WP_076533975.1.

Genes: WP_076534106.1, WP_076531193.1, WP_076533970.1, WP_076533975.1, WP_076533647.1, WP_076533287.1, WP_076533977.1, WP_076530211.1, WP_076531718.1, WP_076534063.1